Valine, leucine, and isoleucine metabolism in Photobacterium phosphoreum
Subsystem of Photobacterium_phosphoreum_MAG_02_testmultiplegenomes (TheMEMOLab/SalmonMicrobialGenomeAtlas_SMGA), a genome-scale metabolic model of Photobacterium phosphoreum. It holds 21 reactions and 22 genes.

1. (R)-2,3-Dihydroxy-3-methylpentanoate:NADP+ oxidoreductase
   (R)-2,3-Dihydroxy-3-methylpentanoate + NADP+ <=> (R)-3-Hydroxy-3-methyl-2-oxopentanoate + H+ + NADPH  (cytosol)
   Genes: Photobacterium_phosphoreum_MAG_02__testmultiplegenomes.RAST.CDS.4755

2. 3-hydroxyisobutyryl-CoA hydrolase, EC 3.1.2.4
   (S)-3-Hydroxyisobutyryl-CoA + H2O => 3-hydroxy-2-methylpropanoate + CoA + H+  (cytosol)
   Genes: Photobacterium_phosphoreum_MAG_02__testmultiplegenomes.RAST.CDS.2597

3. 3 hydroxyisobutyrate dehydrogenase
   3-hydroxy-2-methylpropanoate + NAD+ => 2-methyl-3-oxopropanoate + H+ + NADH  (cytosol)
   Genes: Photobacterium_phosphoreum_MAG_02__testmultiplegenomes.RAST.CDS.2654 or Photobacterium_phosphoreum_MAG_02__testmultiplegenomes.RAST.CDS.2498

4. dihydroxy-acid dehydratase (2,3-dihydroxy-3-methylbutanoate), EC 4.2.1.9
   (R)-2,3-Dihydroxy-3-methylbutanoate => 3-methyl-2-oxobutanoate + H2O  (cytosol)
   Genes: Photobacterium_phosphoreum_MAG_02__testmultiplegenomes.RAST.CDS.2547

5. 3-methyl-2-oxobutanoate synthase
   3-Carboxy-3-hydroxy-4-methylpentanoate + CoA + H+ <=> 3-methyl-2-oxobutanoate + Acetyl-CoA + H2O  (cytosol)
   Genes: Photobacterium_phosphoreum_MAG_02__testmultiplegenomes.RAST.CDS.3258

6. Valine Transaminase, EC 2.6.1.42, 2.6.1.6
   2-Oxoglutarate + L-valine <=> 3-methyl-2-oxobutanoate + L-glutamate  (cytosol)
   Genes: Photobacterium_phosphoreum_MAG_02__testmultiplegenomes.RAST.CDS.2548

7. Valine-pyruvate aminotransferase, reversible, EC 2.6.1.66
   Pyruvate + L-valine <=> 3-methyl-2-oxobutanoate + L-alanine  (cytosol)
   Genes: Photobacterium_phosphoreum_MAG_02__testmultiplegenomes.RAST.CDS.2508

8. Isoleucine Transaminase, EC 2.6.1.42
   2-Oxoglutarate + L-isoleucine <=> 3-methyl-2-oxopentanoate + L-glutamate  (cytosol)
   Genes: Photobacterium_phosphoreum_MAG_02__testmultiplegenomes.RAST.CDS.2548

9. Leucine Transaminase, EC 2.6.1.42, 2.6.1.6, 2.6.1.67
   2-Oxoglutarate + L-leucine <=> 4-methyl-2-oxopentanoate + L-glutamate  (cytosol)
   Genes: Photobacterium_phosphoreum_MAG_02__testmultiplegenomes.RAST.CDS.2548

10. Dihydroxy-acid dehydratase (2,3-dihydroxy-3-methylpentanoate), EC 4.2.1.9
   (R)-2,3-Dihydroxy-3-methylpentanoate => 3-methyl-2-oxopentanoate + H2O  (cytosol)
   Genes: Photobacterium_phosphoreum_MAG_02__testmultiplegenomes.RAST.CDS.2547

11. (2R,3S)-3-methylmalate:NAD+ oxidoreductase
   D-erythro-3-Methylmalate + NAD+ => 2-Oxobutanoate + CO2 + NADH  (cytosol)
   Genes: Photobacterium_phosphoreum_MAG_02__testmultiplegenomes.RAST.CDS.3259

12. (S)-2-Aceto-2-hydroxybutanoate pyruvate-lyase (carboxylating)
   2-Oxobutanoate + Hydroxy ethyl Thiamin diphosphate <=> (S)-2-Aceto-2-hydroxybutanoate + Thiamine diphosphate  (cytosol)
   Genes: (Photobacterium_phosphoreum_MAG_02__testmultiplegenomes.RAST.CDS.2549 or Photobacterium_phosphoreum_MAG_02__testmultiplegenomes.RAST.CDS.3252) and (Photobacterium_phosphoreum_MAG_02__testmultiplegenomes.RAST.CDS.2550 or Photobacterium_phosphoreum_MAG_02__testmultiplegenomes.RAST.CDS.3253)

13. pyruvatethiamin diphosphate acetaldehydetransferase
   H+ + Pyruvate + Thiamine diphosphate => CO2 + Hydroxy ethyl Thiamin diphosphate  (cytosol)
   Genes: (Photobacterium_phosphoreum_MAG_02__testmultiplegenomes.RAST.CDS.1886 or Photobacterium_phosphoreum_MAG_02__testmultiplegenomes.RAST.CDS.1396) or ((Photobacterium_phosphoreum_MAG_02__testmultiplegenomes.RAST.CDS.2550 or Photobacterium_phosphoreum_MAG_02__testmultiplegenomes.RAST.CDS.3253) and (Photobacterium_phosphoreum_MAG_02__testmultiplegenomes.RAST.CDS.3252 or Photobacterium_phosphoreum_MAG_02__testmultiplegenomes.RAST.CDS.2549)) or Photobacterium_phosphoreum_MAG_02__testmultiplegenomes.RAST.CDS.4083 or Photobacterium_phosphoreum_MAG_02__testmultiplegenomes.RAST.CDS.3881

14. Lipoamide synthase
   S-Acetyldihydrolipoamide + Thiamine diphosphate => Hydroxy ethyl Thiamin diphosphate + lipoamide  (cytosol)
   Genes: Photobacterium_phosphoreum_MAG_02__testmultiplegenomes.RAST.CDS.3881

15. 3-isopropylmalate dehydrogenase (EC 1.1.1.85)
   3-Carboxy-2-hydroxy-4-methylpentanoate + NAD+ <=> 3-Carboxy-4-methyl-2-oxopentanoate + H+ + NADH  (cytosol)
   Genes: Photobacterium_phosphoreum_MAG_02__testmultiplegenomes.RAST.CDS.3259

16. 2-Oxo-4-methyl-3-carboxypentanoate decarboxylation, EC 1.1.1.85
   3-Carboxy-4-methyl-2-oxopentanoate + H+ => 4-methyl-2-oxopentanoate + CO2  (cytosol)

17. 3-isopropylmalate dehydratase, EC 4.2.1.33
   3-Carboxy-2-hydroxy-4-methylpentanoate <=> 2-Isopropylmaleate + H2O  (cytosol)
   Genes: Photobacterium_phosphoreum_MAG_02__testmultiplegenomes.RAST.CDS.3261 or (Photobacterium_phosphoreum_MAG_02__testmultiplegenomes.RAST.CDS.3260 and Photobacterium_phosphoreum_MAG_02__testmultiplegenomes.RAST.CDS.3261) or Photobacterium_phosphoreum_MAG_02__testmultiplegenomes.RAST.CDS.3260

18. 2-isopropylmalate hydratase, EC 4.2.1.33
   2-Isopropylmaleate + H2O <=> 3-Carboxy-3-hydroxy-4-methylpentanoate  (cytosol)
   Genes: Photobacterium_phosphoreum_MAG_02__testmultiplegenomes.RAST.CDS.3261 or (Photobacterium_phosphoreum_MAG_02__testmultiplegenomes.RAST.CDS.3261 and Photobacterium_phosphoreum_MAG_02__testmultiplegenomes.RAST.CDS.3260) or Photobacterium_phosphoreum_MAG_02__testmultiplegenomes.RAST.CDS.3260

19. ketol-acid reductoisomerase (2,3-dihydroxy-3-methylbutanoate), EC 1.1.1.383, 1.1.1.86
   (R)-2,3-Dihydroxy-3-methylbutanoate + NADP+ <=> (S)-2-Acetolactate + H+ + NADPH  (cytosol)
   Genes: Photobacterium_phosphoreum_MAG_02__testmultiplegenomes.RAST.CDS.4755

20. ketol-acid reductoisomerase (2,3-dihydroxy-3-methylbutanoate)
   (R)-2,3-Dihydroxy-3-methylbutanoate + NADP+ <=> 2-Oxo-3-hydroxyisovalerate + H+ + NADPH  (cytosol)
   Genes: Photobacterium_phosphoreum_MAG_02__testmultiplegenomes.RAST.CDS.4755

21. 2-Methylacetyl-CoA thiolase, EC 2.3.1.16, 2.3.1.9
   2-methylacetoacetyl-CoA(4-) + CoA => Acetyl-CoA + Propanoyl-CoA  (cytosol)
   Genes: Photobacterium_phosphoreum_MAG_02__testmultiplegenomes.RAST.CDS.3976 or Photobacterium_phosphoreum_MAG_02__testmultiplegenomes.RAST.CDS.2499 or Photobacterium_phosphoreum_MAG_02__testmultiplegenomes.RAST.CDS.2653

Genes: Photobacterium_phosphoreum_MAG_02__testmultiplegenomes.RAST.CDS.4755, Photobacterium_phosphoreum_MAG_02__testmultiplegenomes.RAST.CDS.2597, Photobacterium_phosphoreum_MAG_02__testmultiplegenomes.RAST.CDS.3258, Photobacterium_phosphoreum_MAG_02__testmultiplegenomes.RAST.CDS.2549, Photobacterium_phosphoreum_MAG_02__testmultiplegenomes.RAST.CDS.3252, Photobacterium_phosphoreum_MAG_02__testmultiplegenomes.RAST.CDS.2550, Photobacterium_phosphoreum_MAG_02__testmultiplegenomes.RAST.CDS.3253, Photobacterium_phosphoreum_MAG_02__testmultiplegenomes.RAST.CDS.1886, Photobacterium_phosphoreum_MAG_02__testmultiplegenomes.RAST.CDS.1396, Photobacterium_phosphoreum_MAG_02__testmultiplegenomes.RAST.CDS.4083, Photobacterium_phosphoreum_MAG_02__testmultiplegenomes.RAST.CDS.3881, Photobacterium_phosphoreum_MAG_02__testmultiplegenomes.RAST.CDS.2547, Photobacterium_phosphoreum_MAG_02__testmultiplegenomes.RAST.CDS.2654, Photobacterium_phosphoreum_MAG_02__testmultiplegenomes.RAST.CDS.2498, Photobacterium_phosphoreum_MAG_02__testmultiplegenomes.RAST.CDS.2548, Photobacterium_phosphoreum_MAG_02__testmultiplegenomes.RAST.CDS.3259, Photobacterium_phosphoreum_MAG_02__testmultiplegenomes.RAST.CDS.3261, Photobacterium_phosphoreum_MAG_02__testmultiplegenomes.RAST.CDS.3260, Photobacterium_phosphoreum_MAG_02__testmultiplegenomes.RAST.CDS.3976, Photobacterium_phosphoreum_MAG_02__testmultiplegenomes.RAST.CDS.2499, Photobacterium_phosphoreum_MAG_02__testmultiplegenomes.RAST.CDS.2653, Photobacterium_phosphoreum_MAG_02__testmultiplegenomes.RAST.CDS.2508